Organism: Bacillus smithii 7_3_47FAA. Proteins placed by automatic annotation (unreviewed entries).

Sub-pathway: D-glyceraldehyde 3-phosphate and acetaldehyde from 2-deoxy-alpha-D-ribose 1-phosphate
Step 2 of 2: deoxyribose-phosphate aldolase (EC 4.1.2.4). Genes: deoC (HMPREF1015_01292, G9QHS8)
  2-deoxy-D-ribose 5-phosphate = D-glyceraldehyde 3-phosphate + acetaldehyde [RHEA:12821]

Pathway: 2-deoxy-D-ribose 1-phosphate degradation (carbohydrate degradation) in Bacillus smithii 7_3_47FAA.
